A KEGG organism pathway
Organism: Nostoc sp. CENA543 (Prokaryotes > Bacteria > Cyanobacteriota > Nostoc)
Genes are placed on KEGG's reference pathway by orthology. The organism may not use every step.

Reactions:
  Phenylpyruvate <=> L-Phenylalanine. L-Phenylalanine + 2-Oxoglutarate <=> Phenylpyruvate + L-Glutamate (R00694, EC 2.6.1.1, 2.6.1.9). Catalysed by aspartate aminotransferase: CLI64_03655; histidinol-phosphate aminotransferase: hisC (CLI64_10775), hisC (CLI64_19495).
  Phenylpyruvate => 2-Hydroxyphenylacetate. Phenylpyruvate + Oxygen <=> 2-Hydroxyphenylacetate + CO2 (R01372, EC 1.13.11.27). Catalysed by 4-hydroxyphenylpyruvate dioxygenase: hppD (CLI64_08525).
  2-Phenylacetamide => Phenylacetic acid. 2-Phenylacetamide + H2O <=> Phenylacetic acid + Ammonia (R02540, EC 3.5.1.4). Catalysed by amidase: CLI64_12680.
  Phenethylamine <=> Phenylacetaldehyde. Phenethylamine + Oxygen + H2O <=> Phenylacetaldehyde + Ammonia + Hydrogen peroxide (R02613, EC 1.4.3.21). Catalysed by primary-amine oxidase: CLI64_11960.

The pathway described above: Phenylalanine metabolism - Nostoc sp. CENA543
KEGG pathway noe00360
Class: Metabolism > Amino acid metabolism
